Organism: Streptomyces capillispiralis. Proteins placed by automatic annotation (unreviewed entries).

Sub-pathway: 2-oxobutanoate from pyruvate
Step 1 of 3: (R)-citramalate synthase (EC 2.3.3.21). Genes: FHX78_111971 (A0A561TD84)
  pyruvate + acetyl-CoA + H2O = (3R)-citramalate + CoA + H(+) [RHEA:19045]

Sub-pathway: L-isoleucine from 2-oxobutanoate
Step 1 of 4: acetolactate synthase (EC 2.2.1.6). Genes: FHX78_111986 (A0A561TD39), FHX78_111985 (A0A561TD57)
  2 pyruvate + H(+) = (2S)-2-acetolactate + CO2 [RHEA:25249]
Step 2 of 4: ketol-acid reductoisomerase (NADP(+)) (EC 1.1.1.86); ketol-acid reductoisomerase [NAD(P)(+)] (EC 1.1.1.383). Genes: ilvC (FHX78_111984, A0A561TD46)
  (2R)-2,3-dihydroxy-3-methylbutanoate + NADP(+) = (2S)-2-acetolactate + NADPH + H(+) [RHEA:22068]
  (2R,3R)-2,3-dihydroxy-3-methylpentanoate + NADP(+) = (S)-2-ethyl-2-hydroxy-3-oxobutanoate + NADPH + H(+) [RHEA:13493]
Step 3 of 4: dihydroxy-acid dehydratase (EC 4.2.1.9). Genes: ilvD (FHX78_113022, A0A561TG29)
  (2R,3R)-2,3-dihydroxy-3-methylpentanoate = (S)-3-methyl-2-oxopentanoate + H2O [RHEA:27694]
  (2R)-2,3-dihydroxy-3-methylbutanoate = 3-methyl-2-oxobutanoate + H2O [RHEA:24809]
Step 4 of 4: branched-chain-amino-acid transaminase (EC 2.6.1.42). Genes: FHX78_111977 (A0A561TD43)
  L-leucine + 2-oxoglutarate = 4-methyl-2-oxopentanoate + L-glutamate [RHEA:18321]
  L-isoleucine + 2-oxoglutarate = (S)-3-methyl-2-oxopentanoate + L-glutamate [RHEA:24801]
  L-valine + 2-oxoglutarate = 3-methyl-2-oxobutanoate + L-glutamate [RHEA:24813]

Pathway: L-isoleucine biosynthesis (amino-acid biosynthesis) in Streptomyces capillispiralis.
